Organism: Parathermosynechococcus lividus PCC 6715. Proteins placed by automatic annotation (unreviewed entries).

Member: tRNA (guanine(46)-N(7))-methyltransferase (EC 2.1.1.33). Genes: trmB (BRW62_06080, A0A2D2Q1K8)
  guanosine(46) in tRNA + S-adenosyl-L-methionine = N(7)-methylguanosine(46) in tRNA + S-adenosyl-L-homocysteine [RHEA:42708]

Pathway: N(7)-methylguanine-tRNA biosynthesis (trna modification) in Parathermosynechococcus lividus PCC 6715.
